Aromatic Compound degradation in Thauera aminoaromatica S2
Subsystem of EMBL GEMs Thauera aminoaromatica S2, a genome-scale metabolic model of Thauera aminoaromatica S2. It holds 11 reactions and 7 genes.
The model file names no subsystems; reactions are grouped by the subsystem or pathway that their identifiers have in BiGG, VMH, KEGG or MetaCyc, so a group may be only a fragment of its pathway.

1. 3-hydroxypimeloyl-CoA dehydrogenase (3HOPCD), EC 1.1.1.35
   NAD+ + 3-Hydroxypimelyl-CoA <=> H+ + NADH + 3-Oxopimeloyl-CoA  (cytosol)
   Genes: WP_004265849.1

2. Oxopimelylcoa:glutarylcoa acyltransferase (OGCOAAT), EC 2.3.1.16
   CoA + 3-Oxopimeloyl-CoA <=> Acetyl-CoA + 5 H+ + Glutaryl-CoA  (cytosol)
   Genes: WP_004298625.1

3. Benzoate CoA ligase (BCOALIG), EC 6.2.1.25
   ATP + CoA + 4 H+ + Benzoate => AMP + Diphosphate + Benzoyl-CoA  (cytosol)
   Genes: WP_004266041.1

4. BenzoylCoA reductase (Ech associated, periplasm) 6 protons (BCR6pp)
   6 H+ [periplasm] + Benzoyl-CoA [cytosol] + Ferredoxin (reduced form 4:2) [cytosol] <=> 4 H+ [cytosol] + Cyclohexa-1,5-dienecarbonyl-CoA [cytosol] + Ferredoxin (oxidized form 4:2) [cytosol]

5. Cyclohexa-1,5-dienecarbonyl-CoA hydro-lyase (CHDCCH), EC 4.2.1.100
   H2O + Cyclohexa-1,5-dienecarbonyl-CoA <=> 6-Hydroxycyclohex-1-ene-1-carboxyl-CoA  (cytosol)
   Genes: WP_004303025.1

6. 6-hydroxycyclohex-1-ene-1-carbonyl CoA dehydrogenase (HOCCD), EC 1.1.1.368
   NAD+ + 6-Hydroxycyclohex-1-ene-1-carboxyl-CoA <=> 5 H+ + NADH + 6-oxocyclohex-1-ene-1-carboxyl-CoA  (cytosol)
   Genes: WP_004303023.1

7. Benzoylsuccinyl-CoA thiolase (BSCT)
   CoA + 4 H+ + O-Succinylbenzoyl-CoA <=> Succinyl-CoA + Benzoyl-CoA  (cytosol)

8. Succinyl:4-hydroxybenzoate CoA transferase (SUCBZT2)
   4-Hydroxybenzoate + Succinyl-CoA <=> Succinate + 4 hydroxybenoyl CoA  (cytosol)

9. 6-oxo-cyclohex-1-ene-carbonyl-CoA hydrolase (OCHCCH), EC 3.7.1.21
   3-Hydroxypimelyl-CoA => 4 H+ + 2 H2O + 6-oxocyclohex-1-ene-1-carboxyl-CoA  (cytosol)
   Genes: WP_004303024.1

10. VNDH 2 (VNDH_2), EC 1.2.1.64
   H2O + NAD+ + 4-Hydroxybenzaldehyde => 4-Hydroxybenzoate + 2 H+ + NADH  (cytosol)
   Genes: WP_004316689.1

11. 4-hydroxybenzoate--coenzyme A ligase (BCOALIG2), EC 6.2.1.27
   4-Hydroxybenzoate + ATP + CoA => AMP + Diphosphate + 4 hydroxybenoyl CoA  (cytosol)
   Genes: WP_004266041.1

Genes: WP_004265849.1, WP_004266041.1, WP_004303025.1, WP_004303023.1, WP_004303024.1, WP_004298625.1, WP_004316689.1